Pathway: Tyrosine metabolism - Herbaspirillum rubrisubalbicans
KEGG pathway hrb00350
Organism: Herbaspirillum rubrisubalbicans (Prokaryotes > Bacteria > Betaproteobacteria > Herbaspirillum)
The steps and any description are KEGG's general ones. This genome's genes are matched to them by orthology.
Class: Metabolism > Amino acid metabolism

[Tyrosine degradation, tyrosine => homogentisate (module M00044, complete in this genome)]
1. L-Tyrosine <=> 3-(4-Hydroxyphenyl)pyruvate. L-Tyrosine + 2-Oxoglutarate <=> 3-(4-Hydroxyphenyl)pyruvate + L-Glutamate (R00734, EC 2.6.1.57, 2.6.1.9). Catalysed by histidinol-phosphate aminotransferase: hisC (Hrubri_4025), hisC (Hrubri_4653); aromatic-amino-acid transaminase: tyrB (Hrubri_3177), tyrB (Hrubri_4343).
2. 3-(4-Hydroxyphenyl)pyruvate => Homogentisate. 3-(4-Hydroxyphenyl)pyruvate + Oxygen <=> Homogentisate + CO2 (R02521, EC 1.13.11.27). Catalysed by 4-hydroxyphenylpyruvate dioxygenase: Hrubri_1555, Hrubri_3725.
3. Homogentisate => 4-Maleylacetoacetate. Homogentisate + Oxygen <=> 4-Maleylacetoacetate (R02519, EC 1.13.11.5). Catalysed by homogentisate 1,2-dioxygenase: hmgA (Hrubri_0924).
4. 4-Maleylacetoacetate <=> 4-Fumarylacetoacetate (R03181, EC 5.2.1.2). Catalysed by maleylacetoacetate isomerase: Hrubri_0926.
5. 4-Fumarylacetoacetate => Acetoacetate + Fumarate. Acetoacetate + Fumarate <=> 4-Fumarylacetoacetate + H2O (R01364, EC 3.7.1.2). Catalysed by fumarylacetoacetase: Hrubri_0925.

[Further reactions]
- 5-Carboxymethyl-2-hydroxymuconate <=> 5-Carboxy-2-oxohept-3-enedioate (R04379, EC 5.3.3.10). Catalysed by 5-carboxymethyl-2-hydroxymuconate isomerase: hpaF (Hrubri_0268).
- Tyramine => 4-Hydroxyphenylacetaldehyde. Tyramine + H2O + Oxygen <=> 4-Hydroxyphenylacetaldehyde + Ammonia + Hydrogen peroxide (R02382, EC 1.4.3.21). Catalysed by primary-amine oxidase: tynA (Hrubri_2912).
- 2,5-Dihydroxybenzoate => Maleylpyruvate. 2,5-Dihydroxybenzoate + Oxygen <=> Maleylpyruvate (R02656, EC 1.13.11.4). Catalysed by gentisate 1,2-dioxygenase: Hrubri_4426.
- 3-Fumarylpyruvate => Pyruvate + Fumarate. 3-Fumarylpyruvate + H2O <=> Fumarate + Pyruvate (R01085, EC 3.7.1.20). Catalysed by fumarylpyruvate hydrolase: Hrubri_3545.
- 4-Hydroxyphenylacetate => 3,4-Dihydroxyphenylacetate. 4-Hydroxyphenylacetate + Oxygen + NADH + H+ <=> 3,4-Dihydroxyphenylacetate + NAD+ + H2O (R02698, EC 1.14.14.9). Catalysed by flavin reductase (NADH): Hrubri_1149.
- 2,4-Dihydroxyhept-2-enedioate => Succinate semialdehyde. Succinate semialdehyde + Pyruvate <=> 2,4-Dihydroxyhept-2-enedioate (R01647, EC 4.1.2.52). Catalysed by 4-hydroxy-2-oxoheptanedioate aldolase: hpcH (Hrubri_0298).
- Succinate semialdehyde => Succinate. Succinate semialdehyde + NAD+ + H2O <=> Succinate + NADH + H+ (R00713, EC 1.2.1.16). Catalysed by succinate-semialdehyde dehydrogenase / glutarate-semialdehyde dehydrogenase: gabD (Hrubri_0877), gabD (Hrubri_0932), Hrubri_1265, gabD1 (Hrubri_2549), gabD1 (Hrubri_4396).
- Succinate semialdehyde => Succinate. Succinate semialdehyde + NADP+ + H2O <=> Succinate + NADPH + H+ (R00714, EC 1.2.1.16, 1.2.1.79). Catalysed by succinate-semialdehyde dehydrogenase / glutarate-semialdehyde dehydrogenase: gabD, Hrubri_1265, gabD1.
- Dopamine => 3,4-Dihydroxyphenylacetaldehyde. Dopamine + H2O + Oxygen <=> 3,4-Dihydroxyphenylacetaldehyde + Ammonia + Hydrogen peroxide (R04300, EC 1.4.3.21). Catalysed by primary-amine oxidase: tynA.
- 3-Hydroxyphenylacetate => 3,4-Dihydroxyphenylacetate. 3-Hydroxyphenylacetate + Oxygen + NADH + H+ <=> 3,4-Dihydroxyphenylacetate + NAD+ + H2O (R03299, EC 1.14.14.9). Catalysed by flavin reductase (NADH): Hrubri_1149.
- 3,4-Dihydroxyphenylethyleneglycol <=> 3,4-Dihydroxymandelaldehyde. 3,4-Dihydroxyphenylethyleneglycol + NAD+ <=> 3,4-Dihydroxymandelaldehyde + NADH + H+ (R04880, EC 1.1.1.1). Catalysed by S-(hydroxymethyl)glutathione dehydrogenase / alcohol dehydrogenase: adhC (Hrubri_2804); alcohol dehydrogenase, propanol-preferring: adhA (Hrubri_0762); alcohol dehydrogenase: Hrubri_2483.

[Modules complete in this genome]
- Tyrosine degradation, tyrosine => homogentisate (M00044)
